Glycolysis in Burkholderia pseudomallei 1026b

Class: Carbohydrate degradation. Proteins placed by automatic annotation (unreviewed entries).

Sub-pathway: D-glyceraldehyde 3-phosphate and glycerone phosphate from D-glucose
Step 2 of 4: glucose-6-phosphate isomerase (EC 5.3.1.9). Genes: pgi (BP1026B_I1348, A0A0H3HM30)
  alpha-D-glucose 6-phosphate = beta-D-fructose 6-phosphate [RHEA:11816]
Step 4 of 4: fructose-bisphosphate aldolase (EC 4.1.2.13). Genes: cbbA (BP1026B_I2752, A0A0H3HR07)
  beta-D-fructose 1,6-bisphosphate = D-glyceraldehyde 3-phosphate + dihydroxyacetone phosphate [RHEA:14729]

Sub-pathway: D-glyceraldehyde 3-phosphate from glycerone phosphate
Step 1 of 1: triose-phosphate isomerase (EC 5.3.1.1). Genes: tpiA (BP1026B_I2346, A0A0H3HLW8)
  D-glyceraldehyde 3-phosphate = dihydroxyacetone phosphate [RHEA:18585]

Sub-pathway: pyruvate from D-glyceraldehyde 3-phosphate
Step 2 of 5: phosphoglycerate kinase (EC 2.7.2.3). Genes: pgk (BP1026B_I2754, A0A0H3HN15)
  (2R)-3-phosphoglycerate + ATP = (2R)-3-phospho-glyceroyl phosphate + ADP [RHEA:14801]
Step 3 of 5: phosphoglycerate mutase (2,3-diphosphoglycerate-dependent) (EC 5.4.2.11); phosphoglycerate mutase (2,3-diphosphoglycerate-independent) (EC 5.4.2.12). Genes: gpmA (BP1026B_I3063, A0A0H3HNZ7)
  (2R)-2-phosphoglycerate = (2R)-3-phosphoglycerate [RHEA:15901]
Step 4 of 5: phosphopyruvate hydratase (EC 4.2.1.11). Genes: eno (BP1026B_I1060, A0A0H3HLA6)
  (2R)-2-phosphoglycerate = phosphoenolpyruvate + H2O [RHEA:10164]
Step 5 of 5: pyruvate kinase (EC 2.7.1.40). Genes: pykA (BP1026B_I2753, A0A0H3HN01), pyk (BP1026B_II0144, A0A0H3HR60)
  pyruvate + ATP = phosphoenolpyruvate + ADP + H(+) [RHEA:18157]
